Cell cycle organisation > mitosis and meiosis > meiotic recombination > meiotic crossover > class II interference-insensitive crossover pathway > MUS81-independent pathway
Salvia bowleyana, MapMan bin assignment (PLAZA 5.0)

Identifier: 13.3.5.5.2.2
Parent bin: Cell cycle organisation > mitosis and meiosis > meiotic recombination > meiotic crossover > class II interference-insensitive crossover pathway
Child terms with annotated genes: Cell cycle organisation > mitosis and meiosis > meiotic recombination > meiotic crossover > class II interference-insensitive crossover pathway > MUS81-independent pathway > endonuclease (FAN1) (1); Cell cycle organisation > mitosis and meiosis > meiotic recombination > meiotic crossover > class II interference-insensitive crossover pathway > MUS81-independent pathway > meiotic crossover formation factor (FANCD2) (1)

Cell cycle organisation > mitosis and meiosis > meiotic recombination > meiotic crossover > class II interference-insensitive crossover pathway > MUS81-independent pathway > endonuclease (FAN1) (1):
- SalBow3G0652

Cell cycle organisation > mitosis and meiosis > meiotic recombination > meiotic crossover > class II interference-insensitive crossover pathway > MUS81-independent pathway > meiotic crossover formation factor (FANCD2) (1):
SalBow8G4071
